# RNA degradation - Corynebacterium jeddahense
KEGG pathway cjh03018
Organism: Corynebacterium jeddahense (Prokaryotes > Bacteria > Actinomycetota > Corynebacterium)
The steps and any description are KEGG's general ones. This genome's genes are matched to them by orthology.
Only part of this genome's gene assignments is listed here.
Class: Genetic Information Processing > Folding, sorting and degradation

Genes:
* pnp (CJEDD_07635): polyribonucleotide nucleotidyltransferase [K00962; EC 2.7.7.8]
* eno (CJEDD_08975): enolase 1/2/3 [K01689; EC 4.2.1.11]
* recQ (CJEDD_11585): ATP-dependent DNA helicase RecQ [K03654; EC 5.6.2.4]
* dnaK (CJEDD_10820): molecular chaperone DnaK [K04043]
* groL1 (CJEDD_02335): chaperonin GroEL [K04077; EC 5.6.1.7]
* groL2 (CJEDD_10520): chaperonin GroEL [K04077; EC 5.6.1.7]
* deaD (CJEDD_05165): ATP-dependent RNA helicase DeaD [K05592; EC 5.6.2.7]
* rng (CJEDD_09360): ribonuclease E [K08300; EC 3.1.26.12]
